A6JEC7
Organism: Rattus norvegicus (translated from human by orthology)
Evidence: text mining, prediction, high-throughput screens or automatic expansion of pathway diagrams; not curated as such by hand
Identifier: A6JEC7

Text-mined or predicted regulation:
A6HBN7 induces transcription of A6JEC7 [ExTRI; PMID 15929662, 7565801, 7828540, 8145764, 8813723]
Foxe1 induces transcription of A6JEC7 [GEREDB; PMID 10401666, 9653173]
Aire induces transcription of A6JEC7 [GEREDB; PMID 19264867]
Crem induces transcription of A6JEC7 [ExTRI; PMID 7568187]
D3ZGG0 induces transcription of A6JEC7 [ExTRI, GEREDB; PMID 12429043]
Nr4a1 (Nuclear receptor subfamily 4 group A member 1) induces transcription of A6JEC7 [ExTRI; PMID 20117998]
Runx2 represses transcription of A6JEC7 [GEREDB; PMID 18381576]
Transcription factors without a cited paper, each regulates transcription of A6JEC7: A0A8I5ZMQ8, Foxa1, Gata3, Runx1 [PAZAR, DoRothEA confidence D]; Tfap2a [RegNetwork, TRED, DoRothEA confidence D]
Transcription factors without a cited paper, each induces transcription of A6JEC7: A6JL60 [TFactS, TRRD, DoRothEA confidence D]